Organism: Pan troglodytes

Ligands in cell-cell communication lists:
- PTH: listed by ConnectomeDB2025; inferred from the human pair; PMID 12947048, 31594997, 9108031
- PTH2: listed by ConnectomeDB2025; inferred from the human pair; PMID 11159842
- PTHLH: listed by ConnectomeDB2025; inferred from the human pair; PMID 8702701, 9108031

Receptor: PTH1R